# Cell cycle organisation > organellar DNA replication

Organism: Sorghum bicolor
Source: MapMan bin assignment (PLAZA 5.0)

Cell cycle organisation > organellar DNA replication > DNA polymerase (POP) (2):
- LOC8068448 (DNA polymerase I A, chloroplastic)
- LOC8080898 (DNA polymerase I A, chloroplastic)

Cell cycle organisation > organellar DNA replication > DNA primase and helicase (TWINKLE) (1):
LOC8061599

Cell cycle organisation > organellar DNA replication > DNA gyrase complex (2):
- LOC8057393 (probable DNA gyrase subunit A, chloroplastic/mitochondrial)
- LOC8074515 (DNA gyrase subunit B, chloroplastic/mitochondrial)

Cell cycle organisation > organellar DNA replication > type-Ia DNA topoisomerase (1):
- LOC8070880 (DNA topoisomerase 1)

Cell cycle organisation > organellar DNA replication > single-stranded DNA (ssDNA) maintenance (5):
- LOC8054942 (single-stranded DNA-binding protein, mitochondrial)
- LOC8062513 (protein OSB1, mitochondrial)
- LOC110430064 (single-stranded DNA-binding protein, mitochondrial)
- LOC8062244 (protein OSB2, chloroplastic)
- LOC8062318 (protein OSB2, chloroplastic)

Cell cycle organisation > organellar DNA replication > RNA primer removal (2):
- LOC8056844 (flap endonuclease Xni)
- LOC8063115 (5'-3' exonuclease)

Cell cycle organisation > organellar DNA replication > DNA recombination (6):
LOC110433921, LOC8068770, LOC8074659, LOC8061404, LOC8058991, LOC8054639

Cell cycle organisation > organellar DNA replication > genome stability maintenance (8):
LOC8060224, LOC8073842, LOC8082572, LOC8056121, LOC8068796, LOC8062304, LOC8062225, Sobic.006G045200

Identifier: 13.5
Parent bin: Cell cycle organisation
Child terms with annotated genes: Cell cycle organisation > organellar DNA replication > DNA polymerase (POP) (2); Cell cycle organisation > organellar DNA replication > DNA primase and helicase (TWINKLE) (1); Cell cycle organisation > organellar DNA replication > DNA gyrase complex (2); Cell cycle organisation > organellar DNA replication > type-Ia DNA topoisomerase (1); Cell cycle organisation > organellar DNA replication > single-stranded DNA (ssDNA) maintenance (5); Cell cycle organisation > organellar DNA replication > RNA primer removal (2); Cell cycle organisation > organellar DNA replication > DNA recombination (6); Cell cycle organisation > organellar DNA replication > genome stability maintenance (8)
